Pathway: Nicotinate and nicotinamide metabolism - Candidatus Uabimicrobium helgolandensis
KEGG pathway uhl00760
Organism: Candidatus Uabimicrobium helgolandensis (Prokaryotes > Bacteria > Planctomycetota > Uabimicrobium)
Derived from the reference map by orthology, which does not show that the pathway is active here.
Class: Metabolism > Metabolism of cofactors and vitamins

NAD biosynthesis, aspartate => quinolinate => NAD (module M00115, partly present):
Step 1: L-Aspartate => Iminoaspartate. L-Aspartate + NAD+ <=> Iminoaspartate + NADH + H+ (R07410, EC 1.4.1.21). Catalysed by aspartate dehydrogenase: UABHE_000693. Alternatively: L-Aspartate + NADP+ <=> Iminoaspartate + NADPH + H+ (R07407, EC 1.4.1.21). Catalysed by aspartate dehydrogenase: UABHE_000693.
Step 2: Iminoaspartate => Quinolinate. Reaction R04292. No gene is listed for this step.
Step 3: Quinolinate => Nicotinate D-ribonucleotide. Nicotinate D-ribonucleotide + Diphosphate + CO2 <=> Quinolinate + 5-Phospho-alpha-D-ribose 1-diphosphate (R03348, EC 2.4.2.19). Catalysed by nicotinate-nucleotide pyrophosphorylase (carboxylating): nadC (UABHE_002128).
Step 4: Nicotinate D-ribonucleotide <=> Deamino-NAD+. ATP + Nicotinate D-ribonucleotide <=> Diphosphate + Deamino-NAD+ (R03005, EC 2.7.7.18). Catalysed by nicotinate-nucleotide adenylyltransferase: nadD (UABHE_005104).
Step 5: Deamino-NAD+ => NAD+. ATP + Deamino-NAD+ + L-Glutamine + H2O <=> AMP + Diphosphate + NAD+ + L-Glutamate (R00257, EC 6.3.5.1). Catalysed by NAD+ synthase (glutamine-hydrolysing): UABHE_003306.

Further reactions:
* 6-Hydroxypseudooxynicotine => 2,6-Dihydroxypseudooxynicotine. 6-Hydroxypseudooxynicotine + Acceptor + H2O <=> 2,6-Dihydroxypseudooxynicotine + Reduced acceptor (R07514, EC 1.5.99.14). Catalysed by 6-hydroxypseudooxynicotine dehydrogenase subunit alpha: UABHE_003509.
* Nicotinate D-ribonucleotide <=> Nicotinate. Nicotinate D-ribonucleotide + Diphosphate + ADP + Orthophosphate <=> Nicotinate + 5-Phospho-alpha-D-ribose 1-diphosphate + ATP + H2O + H+ (R01724, EC 6.3.4.21). Catalysed by nicotinate phosphoribosyltransferase: pncB (UABHE_005585).
* Nicotinate D-ribonucleotide => Nicotinate D-ribonucleoside. Nicotinate D-ribonucleotide + H2O <=> Nicotinate D-ribonucleoside + Orthophosphate (R03346, EC 3.1.3.5). Catalysed by 5'/3'-nucleotidase: surE (UABHE_002553); 5'-nucleotidase / UDP-sugar diphosphatase: UABHE_006111.
* Nicotinate D-ribonucleoside <=> Nicotinate. Nicotinate D-ribonucleoside + Orthophosphate <=> Nicotinate + alpha-D-Ribose 1-phosphate + H+ (R02295, EC 2.4.2.1). Catalysed by purine-nucleoside phosphorylase: UABHE_005331.
* Nicotinamide D-ribonucleotide <=> NAD+. ATP + Nicotinamide D-ribonucleotide <=> Diphosphate + NAD+ (R00137, EC 2.7.7.18). Catalysed by nicotinate-nucleotide adenylyltransferase: nadD.
* NAD+ => NADP+. ATP + NAD+ <=> ADP + NADP+ (R00104, EC 2.7.1.23). Catalysed by NAD+ kinase: UABHE_005200.
* NAD+ <=> NADP+. NADPH + NAD+ <=> NADP+ + NADH (R00112, EC 1.6.1.1). Catalysed by NAD(P) transhydrogenase: sthA (UABHE_003049).
* NAD+ => Nicotinamide. NAD+ + Histone N6-acetyl-L-lysine + H2O <=> Nicotinamide + Histone-L-lysine + O-Acetyl-ADP-ribose + H+ (R10633, EC 2.3.1.286). Catalysed by NAD-dependent protein deacetylase/lipoamidase: UABHE_001509, UABHE_002774, UABHE_004744, UABHE_004926, UABHE_005100.
* NAD+ => Nicotinamide. NAD+ + Protein N6-acetyl-L-lysine + H2O <=> Nicotinamide + Protein lysine + O-Acetyl-ADP-ribose + H+ (R10634, EC 2.3.1.286). Catalysed by NAD-dependent protein deacetylase/lipoamidase: UABHE_001509, UABHE_002774, UABHE_004744, UABHE_004926, UABHE_005100.
* NAD+ <=> NADP+. NADPH + NAD+ + H+ <=> NADP+ + NADH + H+ (R13176, EC 7.1.1.1). Catalysed by proton-translocating NAD(P)+ transhydrogenase subunit alpha: UABHE_002729, UABHE_002730; proton-translocating NAD(P)+ transhydrogenase subunit beta: UABHE_002731.
* Nicotinamide D-ribonucleotide => Nicotinamide-beta-riboside. Nicotinamide D-ribonucleotide + H2O <=> Nicotinamide-beta-riboside + Orthophosphate (R02323, EC 3.1.3.5). Catalysed by 5'/3'-nucleotidase: surE; 5'-nucleotidase / UDP-sugar diphosphatase: UABHE_006111.
* Nicotinamide-beta-riboside <=> Nicotinamide. Nicotinamide-beta-riboside + Orthophosphate <=> Nicotinamide + alpha-D-Ribose 1-phosphate (R02294, EC 2.4.2.1). Catalysed by purine-nucleoside phosphorylase: UABHE_005331.
